Organism: Candidatus Erwinia dacicola. Proteins placed by automatic annotation (unreviewed entries).

Sub-pathway: L-valine from pyruvate
Step 1 of 4: acetolactate synthase (EC 2.2.1.6). Genes: ilvN (ACZ87_02650, A0A1E7YWJ9), ilvB (ACZ87_00837, A0A1E7Z4C0)
  2 pyruvate + H(+) = (2S)-2-acetolactate + CO2 [RHEA:25249]
Step 2 of 4: ketol-acid reductoisomerase (NADP(+)) (EC 1.1.1.86); ketol-acid reductoisomerase [NAD(P)(+)] (EC 1.1.1.383). Genes: ilvC (ACZ87_00832, A0A1E7Z3Y0)
  (2R)-2,3-dihydroxy-3-methylbutanoate + NADP(+) = (2S)-2-acetolactate + NADPH + H(+) [RHEA:22068]
  (2R,3R)-2,3-dihydroxy-3-methylpentanoate + NADP(+) = (S)-2-ethyl-2-hydroxy-3-oxobutanoate + NADPH + H(+) [RHEA:13493]
Step 3 of 4: dihydroxy-acid dehydratase (EC 4.2.1.9). Genes: ilvD (ACZ87_00835, A0A1E7Z3X9)
  (2R)-2,3-dihydroxy-3-methylbutanoate = 3-methyl-2-oxobutanoate + H2O [RHEA:24809]
  (2R,3R)-2,3-dihydroxy-3-methylpentanoate = (S)-3-methyl-2-oxopentanoate + H2O [RHEA:27694]
Step 4 of 4: branched-chain-amino-acid transaminase (EC 2.6.1.42). Genes: ilvE (ACZ87_00836, A0A1E7Z3U7)
  L-isoleucine + 2-oxoglutarate = (S)-3-methyl-2-oxopentanoate + L-glutamate [RHEA:24801]
  L-valine + 2-oxoglutarate = 3-methyl-2-oxobutanoate + L-glutamate [RHEA:24813]
  L-leucine + 2-oxoglutarate = 4-methyl-2-oxopentanoate + L-glutamate [RHEA:18321]

Pathway: L-valine biosynthesis (amino-acid biosynthesis) in Candidatus Erwinia dacicola.
